Pathway: Carotenoid biosynthesis - Corylus avellana (European hazelnut)
KEGG pathway cave00906
Organism: Corylus avellana (European hazelnut) (Eukaryotes > Plants > Eudicots > Birch family)
Projected from a reference pathway through KEGG orthologs, so not all of it need apply to this organism.
Class: Metabolism > Metabolism of terpenoids and polyketides

Lycopene biosynthesis, geranylgeranyl-PP => lycopene (module M00097, complete in this genome)
(1) Geranylgeranyl diphosphate => Prephytoene diphosphate. 2 Geranylgeranyl diphosphate <=> Diphosphate + Prephytoene diphosphate (R02065, EC 2.5.1.32). Catalysed by 15-cis-phytoene synthase: 132164622, 132180877, 132180878, PSY (132182458).
(2) Prephytoene diphosphate => 15-cis-Phytoene. Prephytoene diphosphate <=> Diphosphate + 15-cis-Phytoene (R04218, EC 2.5.1.32). Catalysed by 15-cis-phytoene synthase: 132164622, 132180877, 132180878, PSY.
(3) 15-cis-Phytoene => 15,9'-dicis-Phytofluene. 15-cis-Phytoene + Plastoquinone <=> 15,9'-dicis-Phytofluene + Plastoquinol (R09653, EC 1.3.5.5). Catalysed by 15-cis-phytoene desaturase: PDS3 (132177412).
(4) 15,9'-dicis-Phytofluene => 9,15,9'-tricis-zeta-Carotene. 15,9'-dicis-Phytofluene + Plastoquinone <=> 9,15,9'-tricis-zeta-Carotene + Plastoquinol (R09654, EC 1.3.5.5). Catalysed by 15-cis-phytoene desaturase: PDS3.
(5) 9,15,9'-tricis-zeta-Carotene <=> 9,9'-dicis-zeta-Carotene (R09655, EC 5.2.1.12). Catalysed by zeta-carotene isomerase: Z-ISO (132177001).
(6) 9,9'-dicis-zeta-Carotene => 7,9,9'-tricis-Neurosporene. 9,9'-dicis-zeta-Carotene + Quinone <=> 7,9,9'-tricis-Neurosporene + Hydroquinone (R09656, EC 1.3.5.6). Catalysed by zeta-carotene desaturase: ZDS (132171613).
(7) 7,9,9'-tricis-Neurosporene => 7,9,7',9'-tetracis-Lycopene. 7,9,9'-tricis-Neurosporene + Quinone <=> 7,9,7',9'-tetracis-Lycopene + Hydroquinone (R09658, EC 1.3.5.6). Catalysed by zeta-carotene desaturase: ZDS.
(8) 7,9,7',9'-tetracis-Lycopene <=> Lycopene (R07512, EC 5.2.1.13). Catalysed by prolycopene isomerase: CRTISO (132191346).
(9) From the product of step 2: 15-cis-Phytoene => all-trans-Phytofluene. Reaction R09692. No gene is listed for this step.
(10) all-trans-Phytofluene => all-trans-zeta-Carotene. all-trans-Phytofluene + Acceptor <=> all-trans-zeta-Carotene + Reduced acceptor (R04787, EC 1.3.5.5). Catalysed by 15-cis-phytoene desaturase: PDS3.
(11) all-trans-zeta-Carotene => all-trans-Neurosporene. all-trans-zeta-Carotene + Reduced acceptor + Oxygen <=> all-trans-Neurosporene + 2 H2O + Acceptor (R04798, EC 1.3.5.6). Catalysed by zeta-carotene desaturase: ZDS.
(12) all-trans-Neurosporene => Lycopene. all-trans-Neurosporene + Reduced acceptor + Oxygen <=> Lycopene + Acceptor + 2 H2O (R04800, EC 1.3.5.6). Catalysed by zeta-carotene desaturase: ZDS.

Abscisic acid biosynthesis, plants, 9'-cis-neoxanthin/9-cis-violaxanthin => abscisic acid (module M00372, complete in this genome)
(1) 9'-cis-Neoxanthin => Xanthoxin. 9'-cis-Neoxanthin + Oxygen <=> Xanthoxin + C25-Allenic-apo-aldehyde (R06952, EC 1.13.11.51). Catalysed by 9-cis-epoxycarotenoid dioxygenase: 132176674, NCED6 (132177858), NCED5 (132171134), NCED4 (132173642).
(2) New starting compound: 9-cis-Violaxanthin => Xanthoxin. 9-cis-Violaxanthin + Oxygen <=> Xanthoxin + C25-Epoxy-apo-aldehyde (R06953, EC 1.13.11.51). Catalysed by 9-cis-epoxycarotenoid dioxygenase: 132176674, NCED6, NCED5, NCED4.
(3) Xanthoxin => Abscisic aldehyde. Xanthoxin + NAD+ <=> Abscisic aldehyde + NADH + H+ (R06954, EC 1.1.1.288). Catalysed by xanthoxin dehydrogenase: ABA2 (132185686).
(4) Abscisic aldehyde => Abscisate. Abscisic aldehyde + H2O + Oxygen <=> Abscisate + Hydrogen peroxide (R06957, EC 1.2.3.14). Catalysed by abscisic-aldehyde oxidase: 132163262.

Lutein biosynthesis, plants, lycopene => lutein (module M01040, complete in this genome)
(1) Lycopene <=> delta-Carotene (R06963, EC 5.5.1.18). Catalysed by lycopene epsilon-cyclase: LUT2 (132165384).
(2) delta-Carotene <=> alpha-Carotene (R06962, EC 5.5.1.19). Catalysed by lycopene beta-cyclase: 132191551.
(3) alpha-Carotene => Zeinoxanthin. alpha-Carotene + 2 Reduced ferredoxin + H+ + Oxygen <=> Zeinoxanthin + 2 Oxidized ferredoxin + H2O (R07530, EC 1.14.15.24, 1.14.-.-). Catalysed by beta-carotene 3-hydroxylase: 132180030, 132175240; beta-ring hydroxylase: CYP97A3 (132170538).
(4) Zeinoxanthin => Lutein. Zeinoxanthin + [Reduced NADPH---hemoprotein reductase] + Oxygen <=> Lutein + [Oxidized NADPH---hemoprotein reductase] + H2O (R07531, EC 1.14.14.158). Catalysed by carotenoid epsilon hydroxylase: LUT1 (132191717).

Xanthophyll cycle (module M01046, complete in this genome)
(1) Violaxanthin => Antheraxanthin. Violaxanthin + Ascorbate <=> Antheraxanthin + Dehydroascorbate + H2O (R07178, EC 1.23.5.1). Catalysed by violaxanthin de-epoxidase: 132170535.
(2) Antheraxanthin => Zeaxanthin. Antheraxanthin + Ascorbate <=> Zeaxanthin + Dehydroascorbate + H2O (R07179, EC 1.23.5.1). Catalysed by violaxanthin de-epoxidase: 132170535.
(3) Zeaxanthin => Antheraxanthin. Zeaxanthin + 2 Reduced ferredoxin + 2 H+ + Oxygen <=> Antheraxanthin + 2 Oxidized ferredoxin + H2O (R06946, EC 1.14.15.21). Catalysed by zeaxanthin epoxidase: ABA1 (132186697).
(4) Antheraxanthin => Violaxanthin. Antheraxanthin + 2 Reduced ferredoxin + 2 H+ + Oxygen <=> Violaxanthin + 2 Oxidized ferredoxin + H2O (R06947, EC 1.14.15.21). Catalysed by zeaxanthin epoxidase: ABA1.

Zeaxanthin biosynthesis, lycopene => beta-carotene => zeaxanthin (module M01045, complete in this genome)
(1) Lycopene <=> gamma-Carotene (R05341, EC 5.5.1.19). Catalysed by lycopene beta-cyclase: 132191551.
(2) gamma-Carotene <=> beta-Carotene (R03824, EC 5.5.1.19). Catalysed by lycopene beta-cyclase: 132191551.
(3) beta-Carotene => beta-Cryptoxanthin. beta-Carotene + 2 Reduced ferredoxin + H+ + Oxygen <=> beta-Cryptoxanthin + 2 Oxidized ferredoxin + H2O (R07558, EC 1.14.15.24, 1.14.-.-). Catalysed by beta-carotene 3-hydroxylase: 132180030, 132175240; beta-ring hydroxylase: CYP97A3.
(4) beta-Cryptoxanthin => Zeaxanthin. beta-Cryptoxanthin + 2 Reduced ferredoxin + H+ + Oxygen <=> Zeaxanthin + 2 Oxidized ferredoxin + H2O (R07559, EC 1.14.15.24, 1.14.-.-). Catalysed by beta-carotene 3-hydroxylase: 132180030, 132175240; beta-ring hydroxylase: CYP97A3.

Further reactions
  Canthaxanthin => Phoenicoxanthin. Canthaxanthin + 2 Reduced ferredoxin + H+ + Oxygen <=> Phoenicoxanthin + 2 Oxidized ferredoxin + H2O (R07568, EC 1.14.15.24). Catalysed by beta-carotene 3-hydroxylase: 132180030, 132175240.
  Phoenicoxanthin => Astaxanthin. Phoenicoxanthin + 2 Reduced ferredoxin + H+ + Oxygen <=> Astaxanthin + 2 Oxidized ferredoxin + H2O (R07572, EC 1.14.15.24). Catalysed by beta-carotene 3-hydroxylase: 132180030, 132175240.
  Prephytoene diphosphate => 15-cis-Phytoene. Prephytoene diphosphate <=> all-trans-Phytoene + Diphosphate (R07270, EC 2.5.1.32). Catalysed by 15-cis-phytoene synthase: 132164622, 132180877, 132180878, PSY.
  15-cis-Phytoene => all-trans-Phytofluene. all-trans-Phytoene + Acceptor <=> all-trans-Phytofluene + Reduced acceptor (R04786, EC 1.3.5.5). Catalysed by 15-cis-phytoene desaturase: PDS3.
  all-trans-Neurosporene <=> beta-Zeacarotene (R04801, EC 5.5.1.19). Catalysed by lycopene beta-cyclase: 132191551.
  beta-Zeacarotene <=> 7,8-Dihydro-beta-carotene (R07856, EC 5.5.1.19). Catalysed by lycopene beta-cyclase: 132191551.
  Abscisate => 8'-Hydroxyabscisate. Abscisate + [Reduced NADPH---hemoprotein reductase] + Oxygen <=> 8'-Hydroxyabscisate + [Oxidized NADPH---hemoprotein reductase] + H2O (R07202, EC 1.14.14.137). Catalysed by (+)-abscisic acid 8'-hydroxylase: 132175588, 132175710, CYP707A2 (132164773), CYP707A4 (132178633), 132173303, 132185947, 132175150.
  Abscisate => Abscisic acid glucose ester. Abscisate + UDP-glucose <=> Abscisic acid glucose ester + UDP (R07575, EC 2.4.1.263). Catalysed by abscisate beta-glucosyltransferase: 132177209, 132178809, 132178873.
  delta-Carotene <=> epsilon-Carotene (R07840, EC 5.5.1.18). Catalysed by lycopene epsilon-cyclase: LUT2.
  alpha-Carotene => alpha-Cryptoxanthin. alpha-Carotene + [Reduced NADPH---hemoprotein reductase] + Oxygen <=> alpha-Cryptoxanthin + [Oxidized NADPH---hemoprotein reductase] + H2O (R07850, EC 1.14.14.158). Catalysed by carotenoid epsilon hydroxylase: LUT1.
  alpha-Cryptoxanthin => Lutein. alpha-Cryptoxanthin + 2 Reduced ferredoxin + H+ + Oxygen <=> Lutein + 2 Oxidized ferredoxin + H2O (R07851, EC 1.14.15.24). Catalysed by beta-carotene 3-hydroxylase: 132180030, 132175240.
  beta-Carotene <=> 9-cis-beta-Carotene (R10282, EC 5.2.1.14). Catalysed by beta-carotene isomerase: D27 (132166506).
  9-cis-beta-Carotene => 9-cis-10'-Apo-beta-carotenal. 9-cis-beta-Carotene + Oxygen <=> 9-cis-10'-Apo-beta-carotenal + beta-Ionone (R10557, EC 1.13.11.68). Catalysed by 9-cis-beta-carotene 9',10'-cleaving dioxygenase: CCD7 (132175033).
  9-cis-10'-Apo-beta-carotenal => Carlactone. 9-cis-10'-Apo-beta-carotenal + 2 Oxygen <=> Carlactone + (2E,4E,6E)-7-Hydroxy-4-methylhepta-2,4,6-trienal (R10558, EC 1.13.11.69). Catalysed by carlactone synthase / all-trans-10'-apo-beta-carotenal 13,14-cleaving dioxygenase: CCD8 (132190259).
  Echinenone => 3'-Hydroxyechinenone. Echinenone + 2 Reduced ferredoxin + H+ + Oxygen <=> 3'-Hydroxyechinenone + 2 Oxidized ferredoxin + H2O (R07561, EC 1.14.15.24). Catalysed by beta-carotene 3-hydroxylase: 132180030, 132175240.
  3'-Hydroxyechinenone => Adonixanthin. 3'-Hydroxyechinenone + 2 Reduced ferredoxin + H+ + Oxygen <=> Adonixanthin + 2 Oxidized ferredoxin + H2O (R07569, EC 1.14.15.24). Catalysed by beta-carotene 3-hydroxylase: 132180030, 132175240.
  Echinenone => 3-Hydroxyechinenone. Echinenone + 2 Reduced ferredoxin + H+ + Oxygen <=> 3-Hydroxyechinenone + 2 Oxidized ferredoxin + H2O (R07562, EC 1.14.15.24). Catalysed by beta-carotene 3-hydroxylase: 132180030, 132175240.
  3-Hydroxyechinenone => Adonixanthin. 3-Hydroxyechinenone + 2 Reduced ferredoxin + H+ + Oxygen <=> Adonixanthin + 2 Oxidized ferredoxin + H2O (R07570, EC 1.14.15.24). Catalysed by beta-carotene 3-hydroxylase: 132180030, 132175240.
  Violaxanthin <=> Capsorubin (R07320, EC 5.3.99.8). Catalysed by capsanthin/capsorubin synthase: 132164479.
  Antheraxanthin <=> Capsanthin (R07321, EC 5.3.99.8). Catalysed by capsanthin/capsorubin synthase: 132164479.

Modules complete in this genome
  Abscisic acid biosynthesis, plants, 9'-cis-neoxanthin/9-cis-violaxanthin => abscisic acid (M00372)
  Lycopene biosynthesis, geranylgeranyl-PP => lycopene (M00097)
  Lutein biosynthesis, plants, lycopene => lutein (M01040)
  Xanthophyll cycle (M01046)
  Zeaxanthin biosynthesis, lycopene => beta-carotene => zeaxanthin (M01045)
